Organism: Maribacter hydrothermalis. Proteins placed by automatic annotation (unreviewed entries).

Sub-pathway: UDP-alpha-D-glucuronate from UDP-alpha-D-glucose
Step 1 of 1: UDP-glucose 6-dehydrogenase (EC 1.1.1.22). Genes: A9200_13245 (A0A1B7ZD47)
  UDP-alpha-D-glucose + 2 NAD(+) + H2O = UDP-alpha-D-glucuronate + 2 NADH + 3 H(+) [RHEA:23596]

Pathway: UDP-alpha-D-glucuronate biosynthesis (nucleotide-sugar biosynthesis) in Maribacter hydrothermalis.
